Acetyl-CoA biosynthesis in Lentilactobacillus kefiri

Class: Metabolic intermediate biosynthesis. Proteins placed by automatic annotation (unreviewed entries).

Sub-pathway: acetyl-CoA from acetate
Step 1 of 2: acetate kinase (EC 2.7.2.1). Genes: ackA (LKE01_00320, A0A511DQT3), ack1 (LKE01_02030, A0A511DT48)
  acetate + ATP = acetyl phosphate + ADP [RHEA:11352]
